One subsystem of EMBL GEMs Zavarzinella formosa DSM 19928, a genome-scale metabolic model of Zavarzinella formosa DSM 19928: 19 reactions and 26 genes.
The model file names no subsystems; reactions are grouped by the subsystem or pathway that their identifiers have in BiGG, VMH, KEGG or MetaCyc, so a group may be only a fragment of its pathway.

1. 3-deoxy-D-arabino-heptulosonate 7-phosphate synthetase, EC 2.5.1.54
   D-Erythrose 4-phosphate + H2O + Phosphoenolpyruvate -> 2-Dehydro-3-deoxy-D-arabino-heptonate 7-phosphate + Phosphate  (cytosol)
   Genes: WP_020468720.1 or WP_020472740.1

2. 3-dehydroquinate synthase, EC 4.2.3.4
   2-Dehydro-3-deoxy-D-arabino-heptonate 7-phosphate -> 3-Dehydroquinate + Phosphate  (cytosol)
   Genes: WP_040891208.1

3. 3-dehydroquinate dehydratase, irreversible, EC 4.2.1.10
   3-Dehydroquinate -> 3-Dehydroshikimate + H2O  (cytosol)

4. Shikimate dehydrogenase, EC 1.1.1.282
   3-Dehydroshikimate + H+ + NADPH <-> NADP+ + Shikimate  (cytosol)

5. Shikimate kinase, EC 2.7.1.71
   ATP + Shikimate -> ADP + H+ + Shikimate 5-phosphate  (cytosol)
   Genes: WP_020469095.1 or WP_020472183.1

6. 3-phosphoshikimate 1-carboxyvinyltransferase, EC 2.5.1.19
   Phosphoenolpyruvate + Shikimate 5-phosphate <-> 5-O-(1-Carboxyvinyl)-3-phosphoshikimate + Phosphate  (cytosol)
   Genes: WP_020468591.1

7. Chorismate synthase, EC 4.2.3.5
   5-O-(1-Carboxyvinyl)-3-phosphoshikimate -> Chorismate + Phosphate  (cytosol)
   Genes: WP_020471579.1

8. Anthranilate synthase, EC 4.1.3.27
   Chorismate + L-Glutamine -> Anthranilate + L-Glutamate + H+ + Pyruvate  (cytosol)
   Genes: WP_020471679.1 or WP_020472904.1 or (WP_020471679.1 and WP_020474806.1) or (WP_020471679.1 and WP_020475120.1)

9. Anthranilate phosphoribosyltransferase, EC 2.4.2.18
   Anthranilate + 5-Phospho-alpha-D-ribose 1-diphosphate -> Diphosphate + N-(5-Phospho-D-ribosyl)anthranilate  (cytosol)
   Genes: WP_020471679.1 or WP_020473513.1

10. Phosphoribosylanthranilate isomerase (irreversible), EC 5.3.1.24
   N-(5-Phospho-D-ribosyl)anthranilate -> 1-(2-Carboxyphenylamino)-1-deoxy-D-ribulose 5-phosphate  (cytosol)
   Genes: WP_020468867.1

11. Indole-3-glycerol-phosphate synthase, EC 4.1.1.48
   1-(2-Carboxyphenylamino)-1-deoxy-D-ribulose 5-phosphate + H+ -> C'-(3-Indolyl)-glycerol 3-phosphate + CO2 + H2O  (cytosol)
   Genes: WP_020470655.1

12. Tryptophan synthase (indoleglycerol phosphate), EC 4.2.1.20
   C'-(3-Indolyl)-glycerol 3-phosphate + L-Serine -> Glyceraldehyde 3-phosphate + H2O + L-Tryptophan  (cytosol)
   Genes: WP_029631095.1 or (WP_020468365.1 and WP_029631095.1)

13. Phenylalanine transaminase, EC 2.6.1.9
   2-Oxoglutarate + L-Phenylalanine <-> L-Glutamate + Phenylpyruvate  (cytosol)
   Genes: WP_020470085.1 or WP_020472110.1 or WP_020472139.1 or WP_020472752.1 or WP_020473322.1 or WP_020473330.1 or WP_020476336.1 or WP_084760108.1

14. Tyrosine transaminase, EC 2.6.1.1, 2.6.1.5, 2.6.1.57
   2-Oxoglutarate + L-Tyrosine <-> 3-(4-Hydroxyphenyl)pyruvate + L-Glutamate  (cytosol)
   Genes: WP_020470085.1 or WP_020472110.1 or WP_020472752.1 or WP_020473322.1 or WP_020473330.1 or WP_020476336.1 or WP_084760108.1

15. Indolepyruvate ferredoxin oxidoreductase (phenylpyvurate)
   CoA + Phenylpyruvate + Ferredoxin (oxidized form 4:2) <-> CO2 + H+ + Phenylacetyl-CoA + Ferredoxin (reduced form 4:2)  (cytosol)

16. Chorismate mutase, EC 5.4.99.5
   Chorismate -> Prephenate  (cytosol)
   Genes: WP_020472740.1 or WP_020473868.1

17. Prephenate dehydrogenase, EC 1.3.1.12
   NAD+ + Prephenate -> 3-(4-Hydroxyphenyl)pyruvate + CO2 + NADH  (cytosol)
   Genes: WP_020471234.1

18. Prephenate dehydratase, EC 4.2.1.91
   H+ + Prephenate -> CO2 + H2O + Phenylpyruvate  (cytosol)
   Genes: WP_020473868.1

19. Tryptophan synthase (indole), EC 4.2.1.20
   Indole + L-Serine -> H2O + L-Tryptophan  (cytosol)
   Genes: WP_029631095.1

Subsystem: Tyrosine, Tryptophan, and Phenylalanine Metabolism